MapMan bin: Cellular respiration > oxidative phosphorylation > cytochrome c reductase complex > component QCR6
Species: Tarenaya hassleriana
Database: MapMan bin assignment (PLAZA 5.0)
Identifier: 2.4.3.5
Parent bin: Cellular respiration > oxidative phosphorylation > cytochrome c reductase complex

Genes assigned to this bin (2):
- THA.LOC109116537
- THA.LOC109117087
